Target: Usp35
Organism: Mus musculus (translated from human by orthology)
Identifier: M0QWN7

Regulation collected from pathway and interaction resources:
Foxp3 (Forkhead box protein P3) regulates transcription of Usp35 [HTRIdb; PMID 20554955]
Phosphorylation at Ser613 by Akt1 [PhosphoSite]